Organism: Arabidopsis thaliana
Source: MapMan bin assignment (PLAZA 5.0)

Genes assigned to this bin (20):
CNBT1, CNGC1, CNGC10, CNGC11, CNGC12, CNGC13, CNGC14, CNGC15, CNGC16, CNGC17, CNGC18, CNGC19, CNGC3, CNGC4, CNGC5, CNGC6, CNGC7, CNGC8, CNGC9, DND1

MapMan bin: Solute transport > channels > VIC superfamily > cyclic nucleotide-gated cation channel (CNGC)
Identifier: 24.3.2.4
Parent bin: Solute transport > channels > VIC superfamily
